Glycogen biosynthesis in Rubricella aquisinus

Class: Glycan biosynthesis. Proteins placed by automatic annotation (unreviewed entries).

Member: glucose-1-phosphate adenylyltransferase (EC 2.7.7.27). Genes: glgC (FHS89_002860, A0A840WP32)
  alpha-D-glucose 1-phosphate + ATP + H(+) = ADP-alpha-D-glucose + diphosphate [RHEA:12120]
Member: starch synthase (EC 2.4.1.21). Genes: glgA (FHS89_002861, A0A840WP36)
  [(1->4)-alpha-D-glucosyl](n) + ADP-alpha-D-glucose = [(1->4)-alpha-D-glucosyl](n+1) + ADP + H(+) [RHEA:18189]
Other members. Genes: glgB (FHS89_002859, A0A840X7X8)
